EMBL GEMs Chitinophaga rupis DSM 21039: Nucleotide Metabolism
Organism: Chitinophaga rupis DSM 21039
3 reactions and 3 genes.
The model file names no subsystems; reactions are grouped by the subsystem or pathway that their identifiers have in BiGG, VMH, KEGG or MetaCyc, so a group may be only a fragment of its pathway.

1. Adenylate kinase (Inorganic triphosphate), EC 2.7.4.3
   AMP + Inorganic triphosphate ⇌ ADP + Diphosphate  (cytosol)
   Genes: WP_089907091.1

2. CTP synthase  NH3, EC 6.3.4.2
   ATP + Ammonium + UTP → ADP + CTP + 2 H+ + Phosphate  (cytosol)
   Genes: WP_089917168.1

3. 5-Methylcytosine aminohydrolase, EC 3.5.4.1
   H+ + H2O + 5-Methylcytosine ⇌ Ammonium + Thymine  (cytosol)
   Genes: WP_089907588.1

Genes: WP_089907091.1, WP_089917168.1, WP_089907588.1